Carbon fixation pathways in prokaryotes - Mycobacterium burgundiense
KEGG pathway mbug00720
Organism: Mycobacterium burgundiense (Prokaryotes > Bacteria > Actinomycetota > Mycolicibacterium)
Derived from the reference map by orthology, which does not show that the pathway is active here.
Only part of this genome's gene assignments is listed here.
Class: Metabolism > Energy metabolism

Carbon fixation is an important pathway for autotrophs living in various environments. Plants and cyanobacteria fix CO2 as organic compounds using solar energy mainly by the reductive pentose phosphate cycle (also called Calvin cycle, Calvin-Benson cycle, or Calvin-Benson-Bassham cycle). There are, at least, five additional carbon fixation pathways known to exist in autotrophic bacteria and archaea, which differ in reducing compounds, energy source, and oxygen sensitivity of enzymes. (i) The reductive citric acid cycle (Arnon-Buchanan cycle) is found in microaerophiles and anaerobes, such as green sulfur bacteria. In one complete turn of this cycle, four molecules of CO2 are fixed by the enzymes that are sensitive to oxygen, resulting in the production of one molecule of oxaloacetate, which is itself an intermediate of the cycle. (ii) The reductive acetyl-CoA pathway (Wood-Ljungdahl pathway) is found in strictly anaerobic bacteria and archaea (Proteobacteria, Planctomycetes, Spirochaetes, and Euryarchaeota), some of which are methane-forming. A bifunctional enzyme, carbon monoxide dehydrogenase/acetyl-CoA synthase, catalyzes the reactions from CO2 to CO and from CO2 to a methyl group, and then to generate acetyl-CoA. (iii) The 3-hydroxypropionate bicycle is found in some green non-sulphur bacteria of the family Chloroflexaceae. In one complete turn of this bicycle, three molecules of bicarbonate are converted into one molecule of pyruvate. In addition, this bicycle provides the secondary benefit of useful intermediates for biosynthesis: acetyl-CoA, glyoxylate, and succinyl-CoA. (iv) The hydroxypropionate-hydroxybutyrate cycle is found in aerobic Crenarchaeota, Acidianus, Metallosphaera, and Sulfolobales. Some of the intermediates and the carboxylation reactions are the same as in the 3-hydroxypropionate bicycle. One complete turn of this cycle generates two molecules of acetyl-CoA, one of which is reutilized in the the cycle and the other is removed for cell material biosynthesis. (v) The dicarboxylate-hydroxybutyrate cycle was named after its intermediates: succinate (a kind of dicarboxylate) and hydroxybutyrate. This cycle has been found only in Ignicoccus hospitals, a strictly anaerobic hyperthermophilic archaea. Recent genome study suggests that this cycle may exist in Desulfurococcales (to which Ignicoccus belongs) and Thermoproteales (a taxon close to the origin of archaea). The first half of the cycle, from acetyl-CoA to succinate-CoA, corresponds to the reductive citric acid cycle and the latter half of the cycle, from succinate-CoA to two molecules of acetyl-CoA, corresponds to the hydroxypropionate-hydroxybutyrate cycle.

Phosphate acetyltransferase-acetate kinase pathway, acetyl-CoA => acetate (module M00579, complete in this genome)
(1) Acetyl-CoA <=> Acetyl phosphate. Acetyl-CoA + Orthophosphate <=> CoA + Acetyl phosphate (R00230, EC 2.3.1.8). Catalysed by phosphate acetyltransferase: pta (MU0053_004129).
(2) Acetyl phosphate <=> Acetate. ATP + Acetate <=> ADP + Acetyl phosphate (R00315, EC 2.7.2.1). Catalysed by acetate kinase: MU0053_004128.

Reductive citrate cycle (Arnon-Buchanan cycle) (module M00173, partly present)
(1) Acetyl-CoA => Pyruvate. 2 Reduced ferredoxin + Acetyl-CoA + CO2 + 2 H+ <=> 2 Oxidized ferredoxin + Pyruvate + CoA (R01196, EC 1.2.7.11). Catalysed by 2-oxoglutarate/2-oxoacid ferredoxin oxidoreductase subunit alpha: MU0053_001630; 2-oxoglutarate/2-oxoacid ferredoxin oxidoreductase subunit beta: MU0053_001631.
(2) Pyruvate => Phosphoenolpyruvate. Reaction R00199 or R00206.
(3) Phosphoenolpyruvate => Oxaloacetate. Orthophosphate + Oxaloacetate <=> H2O + Phosphoenolpyruvate + CO2 (R00345, EC 4.1.1.31). Catalysed by phosphoenolpyruvate carboxylase: ppc (MU0053_002730).
  Alternative to steps 2-3: Pyruvate => Oxaloacetate. ATP + Pyruvate + HCO3- <=> ADP + Orthophosphate + Oxaloacetate (R00344, EC 6.4.1.1). Catalysed by pyruvate carboxylase: MU0053_003237.
(4) Oxaloacetate => (S)-Malate. (S)-Malate + NAD+ <=> Oxaloacetate + NADH + H+ (R00342, EC 1.1.1.37). Catalysed by malate dehydrogenase: MU0053_003596.
(5) (S)-Malate <=> Fumarate. (S)-Malate <=> Fumarate + H2O (R01082, EC 4.2.1.2). Catalysed by fumarate hydratase, class II: MU0053_001019.
(6) Fumarate <=> Succinate. Quinone + Succinate <=> Hydroquinone + Fumarate (R02164, EC 1.3.5.1). Catalysed by succinate dehydrogenase flavoprotein subunit: sdhA (MU0053_003637), MU0053_004312; succinate dehydrogenase iron-sulfur subunit: MU0053_003638, MU0053_004313; succinate dehydrogenase cytochrome b subunit: sdhC (MU0053_003635).
(7) Succinate => Succinyl-CoA. ATP + Succinate + CoA <=> ADP + Orthophosphate + Succinyl-CoA (R00405, EC 6.2.1.5). Catalysed by succinyl-CoA synthetase alpha subunit: sucD (MU0053_000811); succinyl-CoA synthetase beta subunit: sucC (MU0053_000810).
(8) Succinyl-CoA => 2-Oxoglutarate. 2 Reduced ferredoxin + Succinyl-CoA + CO2 + 2 H+ <=> 2 Oxidized ferredoxin + 2-Oxoglutarate + CoA (R01197, EC 1.2.7.11, 1.2.7.3). Catalysed by 2-oxoglutarate/2-oxoacid ferredoxin oxidoreductase subunit alpha: MU0053_001630; 2-oxoglutarate/2-oxoacid ferredoxin oxidoreductase subunit beta: MU0053_001631.
(9) 2-Oxoglutarate => Isocitrate. Isocitrate + NADP+ <=> 2-Oxoglutarate + CO2 + NADPH + H+ (R00267, EC 1.1.1.42). Catalysed by isocitrate dehydrogenase: MU0053_002297.
(10) Isocitrate => cis-Aconitate. Isocitrate <=> cis-Aconitate + H2O (R01900, EC 4.2.1.3). Catalysed by aconitate hydratase A / 2-methylisocitrate dehydratase: MU0053_002694.
(11) cis-Aconitate => Citrate. Citrate <=> cis-Aconitate + H2O (R01325, EC 4.2.1.3). Catalysed by aconitate hydratase A / 2-methylisocitrate dehydratase: MU0053_002694.
(12) Citrate => (3S)-Citryl-CoA. Reaction R01322.
(13) (3S)-Citryl-CoA => Oxaloacetate + Acetyl-CoA. Reaction R00354.

Further reactions
  3-Hydroxypropionyl-CoA => Propenoyl-CoA. 3-Hydroxypropionyl-CoA <=> Propenoyl-CoA + H2O (R03045, EC 4.2.1.116). Catalysed by 3-hydroxypropionyl-coenzyme A dehydratase: MU0053_003115, MU0053_004880.
  (S)-Methylmalonyl-CoA => (R)-Methylmalonyl-CoA. (R)-Methylmalonyl-CoA <=> (S)-Methylmalonyl-CoA (R02765, EC 5.1.99.1). Catalysed by methylmalonyl-CoA/ethylmalonyl-CoA epimerase: mce (MU0053_001383).
  (R)-Methylmalonyl-CoA <=> Succinyl-CoA (R00833, EC 5.4.99.2). Catalysed by methylmalonyl-CoA mutase: scpA (MU0053_002678), mutA (MU0053_002679); methylmalonyl-CoA mutase, N-terminal domain: MU0053_001416; methylmalonyl-CoA mutase, C-terminal domain: MU0053_001417.
  2-Methylfumaryl-CoA <=> 3-Methylfumaryl-CoA (R09283, EC 5.4.1.3). Catalysed by 2-methylfumaryl-CoA isomerase: MU0053_004561.
  Acetoacetyl-CoA => Acetyl-CoA. 2 Acetyl-CoA <=> CoA + Acetoacetyl-CoA (R00238, EC 2.3.1.9). Catalysed by acetyl-CoA C-acetyltransferase: MU0053_000461, MU0053_000523, MU0053_000690, MU0053_000814, MU0053_000993, MU0053_001320, MU0053_001322, MU0053_001384, MU0053_001661, MU0053_002375, MU0053_003528, MU0053_004323, MU0053_004347, MU0053_004988, MU0053_005040.
  10-Formyltetrahydrofolate => 5,10-Methenyltetrahydrofolate. 5,10-Methenyltetrahydrofolate + H2O <=> 10-Formyltetrahydrofolate + H+ (R01655, EC 3.5.4.9). Catalysed by methylenetetrahydrofolate dehydrogenase (NADP+) / methenyltetrahydrofolate cyclohydrolase: MU0053_003661, MU0053_004411.
  5,10-Methenyltetrahydrofolate => 5,10-Methylenetetrahydrofolate. 5,10-Methylenetetrahydrofolate + NADP+ <=> 5,10-Methenyltetrahydrofolate + NADPH (R01220, EC 1.5.1.5). Catalysed by methylenetetrahydrofolate dehydrogenase (NADP+) / methenyltetrahydrofolate cyclohydrolase: MU0053_003661, MU0053_004411.
  5,10-Methylenetetrahydrofolate => 5-Methyltetrahydrofolate. 5-Methyltetrahydrofolate + NAD+ <=> 5,10-Methylenetetrahydrofolate + NADH + H+ (R07168, EC 1.5.1.54). Catalysed by methylenetetrahydrofolate reductase (NADH): MU0053_004418.
  Acetate => Acetyl-CoA. ATP + Acetate + CoA <=> AMP + Diphosphate + Acetyl-CoA (R00235, EC 6.2.1.1). Catalysed by acetyl-CoA synthetase: acs (MU0053_000302), MU0053_001375, MU0053_004891.

Modules complete in this genome
  Phosphate acetyltransferase-acetate kinase pathway, acetyl-CoA => acetate (M00579)
